Antigen processing-Cross presentation

Organism: Gallus gallus
Source: Reactome R-GGA-1236975; GO: antigen processing and presentation of exogenous peptide antigen via MHC class I (GO:0042590)

Inferred computationally, by protein orthology, from the curated human pathway; names of forms and residue numbers follow that pathway's proteins.

Parent pathway: Class I MHC mediated antigen processing & presentation
Sub-pathways:
- Endosomal/Vacuolar pathway
- Cross-presentation of particulate exogenous antigens (phagosomes)
- ER-Phagosome pathway
- Cross-presentation of soluble exogenous antigens (endosomes)

PMID: 20171863, 15761154, 16181333, 16181335, 17157489, 19218463

Genes (sub-pathways included) (60): A0A089FKX6, A0A8V0WZL7, A0A8V0X510, A0A8V0XLL9, ADRM1, B2M, BF1, CD36, CYBA, CYBB, FCRL4, ITGAV, ITGB5, LNPEP, LOC101748032, MHCY11, MHCY15, MHCY4, MHCY46, MHCY48, MHCY55, MHCY57, MHCY58, MHCY59, MHCY60, MHCY63, MHCY64, MHCY65, MRC2, MRC3, NCF1C, NCF2, NCF4, PDIA3, PSMA1, PSMA2, PSMA5, PSMA6, PSMA7, PSMB1, PSMB4, PSMC1, PSMC3, PSMC5, PSMC6, PSMD1, PSMD11, PSMD12, PSMD13, PSMD14, PSMD2, PSMD3, PSMD6, PSMD7, PSMD8, RCJMB04_2j13, RCJMB04_6b22, SNAP23, VAMP3, cpsmb7